Tetrahydrofolate interconversion in Arachis hypogaea

Class: One-carbon metabolism. Proteins placed by automatic annotation (unreviewed entries).

Member: glycine hydroxymethyltransferase (EC 2.1.2.1). Genes: A0A0A6ZDR9, Ahy_Scaffold1g107467 (A0A444WW03), Ahy_B10g101420 (A0A444WZH2), Ahy_B09g094909 (A0A444XCF5), Ahy_B09g096884 (A0A444XMT9), Ahy_B09g099234 (A0A444XU45), Ahy_B08g089661 (A0A444XYI2), Ahy_B08g092712 (A0A444Y4G7), Ahy_B07g086518 (A0A444Y9V3), Ahy_B06g084101 (A0A444YR58), Ahy_B05g074788 (A0A444YZT1), Ahy_B05g077845 (A0A444Z5Q4), Ahy_B04g072808 (A0A444ZP19), Ahy_B03g061764 (A0A444ZRW6), Ahy_B03g062197 (A0A444ZTC5), Ahy_B03g062877 (A0A444ZVK8), Ahy_B01g051862 (A0A445AMX5), Ahy_A10g050683 (A0A445BA19), Ahy_A10g051287 (A0A445BCA2), Ahy_A09g045198 (A0A445BLT8), Ahy_A08g038344 (A0A445BTI6), Ahy_A07g033599 (A0A445C9N9), Ahy_A07g034773 (A0A445CD08), Ahy_A07g035311 (A0A445CDL4), Ahy_A07g035316 (A0A445CDM2), Ahy_A07g036655 (A0A445CGM8), Ahy_A06g028066 (A0A445CQE2), Ahy_A04g019426 (A0A445DG07), Ahy_A03g010905 (A0A445DNX8), Ahy_A03g011220 (A0A445DQ21)
  (6R)-5,10-methylene-5,6,7,8-tetrahydrofolate + glycine + H2O = (6S)-5,6,7,8-tetrahydrofolate + L-serine [RHEA:15481]
Member: methylenetetrahydrofolate reductase (NADH) (EC 1.5.1.54); methylenetetrahydrofolate reductase [NAD(P)H] (EC 1.5.1.20). Genes: Ahy_B10g100290 (A0A444WW69), Ahy_A01g003736 (A0A445ETN6)
  (6S)-5-methyl-5,6,7,8-tetrahydrofolate + NAD(+) = (6R)-5,10-methylene-5,6,7,8-tetrahydrofolate + NADH + H(+) [RHEA:19821]
Member: formate--tetrahydrofolate ligase (EC 6.3.4.3). Genes: Ahy_B09g099514 (A0A444XUW9), Ahy_A09g041768 (A0A445BDW2)
  (6S)-5,6,7,8-tetrahydrofolate + formate + ATP = (6R)-10-formyltetrahydrofolate + ADP + phosphate [RHEA:20221]
Other members. Genes: Ahy_A01g003736 (A0A445EU28)
